Organism: Arcobacter nitrofigilis DSM 7299. Proteins placed by automatic annotation (unreviewed entries).

Sub-pathway: glycine from L-serine
Step 1 of 1: glycine hydroxymethyltransferase (EC 2.1.2.1). Genes: glyA (Arnit_0926, D5V308)
  (6R)-5,10-methylene-5,6,7,8-tetrahydrofolate + glycine + H2O = (6S)-5,6,7,8-tetrahydrofolate + L-serine [RHEA:15481]

Pathway: glycine biosynthesis (amino-acid biosynthesis) in Arcobacter nitrofigilis DSM 7299.
